Chromatin organisation > post-translational histone modification > PRC1 bifunctional histone ubiquitination and methylation reader complex > associated factors > methylation reader (SHL/EBS)
Quercus lobata, MapMan bin assignment (PLAZA 5.0)

Identifier: 12.3.6.2.1
Parent bin: Chromatin organisation > post-translational histone modification > PRC1 bifunctional histone ubiquitination and methylation reader complex > associated factors

Genes assigned to this bin (4):
- QL03p004909
- QL03p004917
- QL05p071985
- QL11p045401
